XMP biosynthesis via de novo pathway in Gelidibacter salicanalis

Class: Purine metabolism. Proteins placed by automatic annotation (unreviewed entries).

Sub-pathway: XMP from IMP
Step 1 of 1: IMP dehydrogenase (EC 1.1.1.205). Genes: guaB (ES711_01460, A0A5C7ASK9)
  IMP + NAD(+) + H2O = XMP + NADH + H(+) [RHEA:11708]
